One subsystem of KBase model GCF_000389965.1, a genome-scale metabolic model of Actinoplanes sp. N902-109: 6 reactions and 8 genes.
The model file names no subsystems; reactions are grouped by the subsystem or pathway that their identifiers have in BiGG, VMH, KEGG or MetaCyc, so a group may be only a fragment of its pathway.

reaction | equation | compartment | EC | gene rule | PMID
1D-myo-Inositol 1-phosphate phosphohydrolase | H2O + Inositol 1-phosphate -> Phosphate + L-Inositol | cytosol | 3.1.3.25 | L083_RS01940 and L083_RS37345 and L083_RS32485 | -
myo-Inositol-1-phosphate synthase | Inositol 1-phosphate <-> D-glucose-6-phosphate | cytosol | - | L083_RS39760 | -
1D-myo-Inositol 4-phosphate phosphohydrolase | H2O + Inositol 4-phosphate -> Phosphate + L-Inositol | cytosol | 3.1.3.25 | L083_RS01940 and L083_RS37345 and L083_RS32485 | -
2,4,6/3,5-Pentahydroxycyclohexanone hydro-lyase | 2-Inosose -> H2O + DKDI | cytosol | 4.2.1.44 | L083_RS03575 and L083_RS30705 | -
3D-(3,5/4)-Trihydroxycyclohexane-1,2-dione acylhydrolase (decyclizing) | H2O + DKDI -> H+ + 5-Deoxy glucuronic acid | cytosol | 3.7.1.-, 3.7.1.22 | L083_RS23025 | -
5-Deoxy-glucuranate isomerase | 5-Deoxy glucuronic acid <-> DKH | cytosol | 5.3.1.- | L083_RS23030 | -

Subsystem: Inositol phosphate metabolism